# Protein modification > phosphorylation > STE protein kinase superfamily > protein kinase (MAP4K)

Organism: Oropetium thomaeum
Source: MapMan bin assignment (PLAZA 5.0)

Genes assigned to this bin (7):
Ot_Chr1_g04466, Ot_Chr1_g18380, Ot_Chr1_g21637, Ot_Chr2_g23435, Ot_Chr4_g07602, Ot_Chr4_g21354, Ot_Chr7_g13425

Identifier: 18.4.2.3
Parent bin: Protein modification > phosphorylation > STE protein kinase superfamily
